LPS core biosynthesis in Leptospira alexanderi serovar Manhao 3 str. L 60

Class: Bacterial outer membrane biogenesis. Proteins placed by automatic annotation (unreviewed entries).

Member: lipid IVA 3-deoxy-D-manno-octulosonic acid transferase (EC 2.4.99.12). Genes: waaA (LEP1GSC062_0843, V6IFS5)
  lipid IVA (E. coli) + CMP-3-deoxy-beta-D-manno-octulosonate = alpha-Kdo-(2->6)-lipid IVA (E. coli) + CMP + H(+) [RHEA:28066]
Other members. Genes: LEP1GSC062_1322 (V6HU18)
